Pathway: Pantothenate and CoA biosynthesis - Escherichia coli BL21(DE3)
KEGG pathway ebl00770
Organism: Escherichia coli BL21(DE3) (Prokaryotes > Bacteria > Enterobacteria > Escherichia)
Derived from the reference map by orthology, which does not show that the pathway is active here.
Class: Metabolism > Metabolism of cofactors and vitamins

## Pantothenate biosynthesis, valine/L-aspartate => pantothenate (module M00119, complete in this genome)
1) L-Valine <=> 3-Methyl-2-oxobutanoic acid. L-Valine + 2-Oxoglutarate <=> 3-Methyl-2-oxobutanoic acid + L-Glutamate (R01214, EC 2.6.1.42). Catalysed by branched-chain amino acid aminotransferase: ilvE (ECD_03648).
2) 3-Methyl-2-oxobutanoic acid => 2-Dehydropantoate. 5,10-Methylenetetrahydrofolate + 3-Methyl-2-oxobutanoic acid + H2O <=> Tetrahydrofolate + 2-Dehydropantoate (R01226, EC 2.1.2.11). Catalysed by 3-methyl-2-oxobutanoate hydroxymethyltransferase: panB (ECD_00133).
3) 2-Dehydropantoate <=> (R)-Pantoate. (R)-Pantoate + NADP+ <=> 2-Dehydropantoate + NADPH + H+ (R02472, EC 1.1.1.169). Catalysed by 2-dehydropantoate 2-reductase: panE (ECD_00373).
4) New starting compound: L-Aspartate => beta-Alanine. L-Aspartate <=> beta-Alanine + CO2 (R00489, EC 4.1.1.11). Catalysed by aspartate 1-decarboxylase: panD (ECD_00130).
5) (R)-Pantoate + beta-Alanine => Pantothenate. ATP + (R)-Pantoate + beta-Alanine <=> AMP + Diphosphate + Pantothenate (R02473, EC 6.3.2.1). Catalysed by pantoate--beta-alanine ligase: panC (ECD_00132).

## Coenzyme A biosynthesis, pantothenate => CoA (module M00120, complete in this genome)
1) Pantothenate => D-4'-Phosphopantothenate. ATP + Pantothenate <=> ADP + D-4'-Phosphopantothenate (R03018, EC 2.7.1.33). Catalysed by type I pantothenate kinase: coaA (ECD_03855).
2) D-4'-Phosphopantothenate => (R)-4'-Phosphopantothenoyl-L-cysteine. CTP + D-4'-Phosphopantothenate + L-Cysteine <=> CMP + Diphosphate + (R)-4'-Phosphopantothenoyl-L-cysteine (R04231, EC 6.3.2.5). Catalysed by phosphopantothenoylcysteine decarboxylase / phosphopantothenate---cysteine ligase: dfp (ECD_03496).
3) (R)-4'-Phosphopantothenoyl-L-cysteine => Pantetheine 4'-phosphate. (R)-4'-Phosphopantothenoyl-L-cysteine <=> Pantetheine 4'-phosphate + CO2 (R03269, EC 4.1.1.36). Catalysed by phosphopantothenoylcysteine decarboxylase / phosphopantothenate---cysteine ligase: dfp.
4) Pantetheine 4'-phosphate <=> Dephospho-CoA. ATP + Pantetheine 4'-phosphate <=> Diphosphate + Dephospho-CoA (R03035, EC 2.7.7.3). Catalysed by pantetheine-phosphate adenylyltransferase: coaD (ECD_03491).
5) Dephospho-CoA => CoA. ATP + Dephospho-CoA <=> ADP + CoA (R00130, EC 2.7.1.24). Catalysed by dephospho-CoA kinase: coaE (ECD_00103).

## Further reactions
* Pantetheine 4'-phosphate <=> Dephospho-CoA. Dephospho-CoA + H2O <=> Pantetheine 4'-phosphate + AMP (R03036, EC 3.6.1.9). Catalysed by nucleoside triphosphate diphosphatase: mazG (ECD_02626).
* CoA + Apo-[acyl-carrier protein] => Acyl-carrier protein + Adenosine 3',5'-bisphosphate. CoA + Apo-[acyl-carrier protein] <=> Adenosine 3',5'-bisphosphate + Acyl-carrier protein (R01625, EC 2.7.8.7, 2.7.8.-). Catalysed by holo-[acyl-carrier protein] synthase: acpS (ECD_02457); enterobactin synthetase component D / holo-[acyl-carrier protein] synthase: entD (ECD_00549); 4'-phosphopantetheinyl transferase: acpT (ECD_03324).
* Acyl-carrier protein => Pantetheine 4'-phosphate + Apo-[acyl-carrier protein]. Acyl-carrier protein + H2O <=> Pantetheine 4'-phosphate + Apo-[acyl-carrier protein] (R01623, EC 3.1.4.14). Catalysed by acyl carrier protein phosphodiesterase: acpH (ECD_00352).
* Pyruvate => (S)-2-Acetolactate. (S)-2-Acetolactate + CO2 <=> 2 Pyruvate (R00226, EC 2.2.1.6). Catalysed by acetolactate synthase I/II/III large subunit: ilvI (ECD_00079), ilvB (ECD_03555), ilvG (ECD_03646); acetolactate synthase I/III small subunit: ilvH (ECD_00080), ilvN (ECD_03554); acetolactate synthase II small subunit: ilvM (ECD_03647).
* (S)-2-Acetolactate => (R)-2,3-Dihydroxy-3-methylbutanoate. (R)-2,3-Dihydroxy-3-methylbutanoate + NADP+ <=> (S)-2-Acetolactate + NADPH + H+ (R04439, EC 1.1.1.86). Catalysed by ketol-acid reductoisomerase: ilvC (ECD_03652).
* (R)-2,3-Dihydroxy-3-methylbutanoate => 3-Methyl-2-oxobutanoic acid. (R)-2,3-Dihydroxy-3-methylbutanoate <=> 3-Methyl-2-oxobutanoic acid + H2O (R04441, EC 4.2.1.9). Catalysed by dihydroxy-acid dehydratase: ilvD (ECD_03649).
* 5,6-Dihydrouracil <=> Uracil. 5,6-Dihydrouracil + NAD+ <=> Uracil + NADH + H+ (R00977, EC 1.3.1.1). Catalysed by dihydropyrimidine dehydrogenase (NAD+) subunit PreT: preT (ECD_02075); dihydropyrimidine dehydrogenase (NAD+) subunit PreA: preA (ECD_02076).
* 5,6-Dihydrouracil => 3-Ureidopropionate. 5,6-Dihydrouracil + H2O <=> 3-Ureidopropionate (R02269, EC 3.5.2.2). Catalysed by dihydropyrimidinase: hyuA (ECD_02706).
* Pantetheine => Pantetheine 4'-phosphate. ATP + Pantetheine <=> ADP + Pantetheine 4'-phosphate (R02971, EC 2.7.1.33). Catalysed by type I pantothenate kinase: coaA.
* N-((R)-Pantothenoyl)-L-cysteine => (R)-4'-Phosphopantothenoyl-L-cysteine. ATP + N-((R)-Pantothenoyl)-L-cysteine <=> ADP + (R)-4'-Phosphopantothenoyl-L-cysteine (R04391, EC 2.7.1.33). Catalysed by type I pantothenate kinase: coaA.

## Modules complete in this genome
* Valine/isoleucine biosynthesis, pyruvate => valine / 2-oxobutanoate => isoleucine (M00019)
* Pantothenate biosynthesis, valine/L-aspartate => pantothenate (M00119)
* Coenzyme A biosynthesis, pantothenate => CoA (M00120)
